Pathway: Thiamine metabolism - Shewanella woodyi
KEGG pathway swd00730
Organism: Shewanella woodyi (Prokaryotes > Bacteria > other Gammaproteobacteria > Shewanella)
Derived from the reference map by orthology, which does not show that the pathway is active here.
Class: Metabolism > Metabolism of cofactors and vitamins

[Thiamine biosynthesis, prokaryotes, AIR (+ DXP/tyrosine) => TMP/TPP (module M00127, complete in this genome)]
1) Sulfur-carrier protein => Adenylyl-[sulfur-carrier protein]. Sulfur-carrier protein + ATP <=> Adenylyl-[sulfur-carrier protein] + Diphosphate (R07459, EC 2.7.7.73). Catalysed by sulfur carrier protein ThiS adenylyltransferase: Swoo_2590.
2) Adenylyl-[sulfur-carrier protein] => Thiocarboxy-[sulfur-carrier protein]. [Enzyme]-S-sulfanylcysteine + Adenylyl-[sulfur-carrier protein] + Reduced acceptor <=> AMP + Thiocarboxy-[sulfur-carrier protein] + [Enzyme]-cysteine + Acceptor (R07461, EC 2.8.1.4). Catalysed by tRNA uracil 4-sulfurtransferase: Swoo_3473.
3) New starting compound: L-Tyrosine => Iminoglycine. L-Tyrosine + S-Adenosyl-L-methionine + Reduced acceptor <=> Iminoglycine + 4-Cresol + 5'-Deoxyadenosine + L-Methionine + Acceptor (R10246, EC 4.1.99.19). Catalysed by 2-iminoacetate synthase: Swoo_2587.
4) 1-Deoxy-D-xylulose 5-phosphate + Iminoglycine + Thiocarboxy-[sulfur-carrier protein] => 2-[(2R,5Z)-2-Carboxy-4-methylthiazol-5(2H)-ylidene]ethyl phosphate. 1-Deoxy-D-xylulose 5-phosphate + Iminoglycine + Thiocarboxy-[sulfur-carrier protein] <=> 2-[(2R,5Z)-2-Carboxy-4-methylthiazol-5(2H)-ylidene]ethyl phosphate + Sulfur-carrier protein + 2 H2O (R10247, EC 2.8.1.10). Catalysed by thiazole synthase: Swoo_2588.
5) 2-[(2R,5Z)-2-Carboxy-4-methylthiazol-5(2H)-ylidene]ethyl phosphate => 2-(2-Carboxy-4-methylthiazol-5-yl)ethyl phosphate. Reaction R09977. No gene is listed for this step.
6) New starting compound: Aminoimidazole ribotide => 4-Amino-2-methyl-5-(phosphooxymethyl)pyrimidine. Aminoimidazole ribotide + S-Adenosyl-L-methionine <=> 4-Amino-2-methyl-5-(phosphooxymethyl)pyrimidine + 5'-Deoxyadenosine + L-Methionine + Formate + CO (R03472, EC 4.1.99.17). Catalysed by phosphomethylpyrimidine synthase: Swoo_2592.
7) 4-Amino-2-methyl-5-(phosphooxymethyl)pyrimidine => 4-Amino-5-hydroxymethyl-2-methylpyrimidine diphosphate. ATP + 4-Amino-2-methyl-5-(phosphooxymethyl)pyrimidine <=> ADP + 4-Amino-5-hydroxymethyl-2-methylpyrimidine diphosphate (R04509, EC 2.7.4.7). Catalysed by hydroxymethylpyrimidine kinase / phosphomethylpyrimidine kinase / thiamine-phosphate diphosphorylase: Swoo_2591.
8) 4-Amino-5-hydroxymethyl-2-methylpyrimidine diphosphate + 2-(2-Carboxy-4-methylthiazol-5-yl)ethyl phosphate => Thiamin monophosphate. 4-Amino-5-hydroxymethyl-2-methylpyrimidine diphosphate + 2-(2-Carboxy-4-methylthiazol-5-yl)ethyl phosphate <=> Thiamin monophosphate + Diphosphate + CO2 (R10712, EC 2.5.1.3). Catalysed by hydroxymethylpyrimidine kinase / phosphomethylpyrimidine kinase / thiamine-phosphate diphosphorylase: Swoo_2591.
9) Thiamin monophosphate => Thiamin diphosphate. ATP + Thiamin monophosphate <=> ADP + Thiamin diphosphate (R00617, EC 2.7.4.16). Catalysed by thiamine-monophosphate kinase: Swoo_1387.

[Thiamine salvage pathway, HMP/HET => TMP (module M00899, partly present)]
1) 5-(2-Hydroxyethyl)-4-methylthiazole => 4-Methyl-5-(2-phosphooxyethyl)thiazole. Reaction R04448. No gene is listed for this step.
2) New starting compound: 4-Amino-5-hydroxymethyl-2-methylpyrimidine => 4-Amino-2-methyl-5-(phosphooxymethyl)pyrimidine. ATP + 4-Amino-5-hydroxymethyl-2-methylpyrimidine <=> ADP + 4-Amino-2-methyl-5-(phosphooxymethyl)pyrimidine (R03471, EC 2.7.1.49). Catalysed by hydroxymethylpyrimidine kinase / phosphomethylpyrimidine kinase / thiamine-phosphate diphosphorylase: Swoo_2591.
3) 4-Amino-2-methyl-5-(phosphooxymethyl)pyrimidine => 4-Amino-5-hydroxymethyl-2-methylpyrimidine diphosphate. Reaction R04509 (Swoo_2591), as in step 7 of module M00127.
4) 4-Amino-5-hydroxymethyl-2-methylpyrimidine diphosphate + 4-Methyl-5-(2-phosphooxyethyl)thiazole => Thiamin monophosphate. 4-Amino-5-hydroxymethyl-2-methylpyrimidine diphosphate + 4-Methyl-5-(2-phosphooxyethyl)thiazole <=> Diphosphate + Thiamin monophosphate (R03223, EC 2.5.1.3). Catalysed by hydroxymethylpyrimidine kinase / phosphomethylpyrimidine kinase / thiamine-phosphate diphosphorylase: Swoo_2591.

[Further reactions]
Thiamin monophosphate => Thiamine. Thiamin monophosphate + H2O <=> Thiamine + Orthophosphate (R02135, EC 3.1.3.1, 3.1.3.100). Catalysed by alkaline phosphatase: Swoo_1350, Swoo_4136, Swoo_1207, Swoo_1349; ribosome biogenesis GTPase / thiamine phosphate phosphatase: Swoo_4179.
Thiamin diphosphate => Thiamin monophosphate. Thiamin diphosphate + H2O <=> Thiamin monophosphate + Orthophosphate (R00615, EC 3.6.1.-). Catalysed by ribosome biogenesis GTPase / thiamine phosphate phosphatase: Swoo_4179.
Thiamin diphosphate => Thiamin triphosphate. Thiamin diphosphate + ADP <=> Thiamin triphosphate + AMP (R11319, EC 2.7.4.3). Catalysed by adenylate kinase: Swoo_1798.
D-Glyceraldehyde 3-phosphate + Pyruvate => 1-Deoxy-D-xylulose 5-phosphate. Pyruvate + D-Glyceraldehyde 3-phosphate <=> 1-Deoxy-D-xylulose 5-phosphate + CO2 (R05636, EC 2.2.1.7). Catalysed by 1-deoxy-D-xylulose-5-phosphate synthase: Swoo_3478.
[Enzyme]-cysteine + L-Cysteine => [Enzyme]-S-sulfanylcysteine. [Enzyme]-cysteine + L-Cysteine <=> [Enzyme]-S-sulfanylcysteine + L-Alanine (R07460, EC 2.8.1.7). Catalysed by cysteine desulfurase: Swoo_1776, Swoo_0566.

[Compounds on the reference map, across all species]
NAD+; Pyridoxal phosphate; Pyruvate; Glycine; Thiamin diphosphate; L-Tyrosine; L-Cysteine; D-Glyceraldehyde 3-phosphate; Thiamine; Thiamin monophosphate; 4-Amino-5-hydroxymethyl-2-methylpyrimidine; Thiamine acetic acid; Thiamin triphosphate; Aminoimidazole ribotide; 5-(2-Hydroxyethyl)-4-methylthiazole; 4-Methyl-5-(2-phosphooxyethyl)thiazole; 4-Amino-2-methyl-5-(phosphooxymethyl)pyrimidine; 4-Amino-5-hydroxymethyl-2-methylpyrimidine diphosphate; Thiamine aldehyde; 1-Deoxy-D-xylulose 5-phosphate; Iminoglycine; Sulfur-carrier protein; [Enzyme]-cysteine; [Enzyme]-S-sulfanylcysteine; Adenylyl-[sulfur-carrier protein]; Thiocarboxy-[sulfur-carrier protein]; N-Formyl-4-amino-5-aminomethyl-2-methylpyrimidine; 2-[(2R,5Z)-2-Carboxy-4-methylthiazol-5(2H)-ylidene]ethyl phosphate; 2-(2-Carboxy-4-methylthiazol-5-yl)ethyl phosphate; 4-Amino-5-aminomethyl-2-methylpyrimidine; ADP-5-ethyl-4-methylthiazole-2-carboxylate

[Modules complete in this genome]
Thiamine biosynthesis, prokaryotes, AIR (+ DXP/tyrosine) => TMP/TPP (M00127)

[Related pathways]
Glycolysis / Gluconeogenesis; Purine metabolism; Glycine, serine and threonine metabolism; Cysteine and methionine metabolism; Phenylalanine, tyrosine and tryptophan biosynthesis; Vitamin B6 metabolism
